A KEGG organism pathway
Organism: Anaerococcus obesiensis (Prokaryotes > Bacteria > other Bacillota > Anaerococcus)
The steps and any description are KEGG's general ones. This genome's genes are matched to them by orthology.

## Genes
  I6H46_00650: aspartate/glutamate racemase family protein [K01779; EC 5.1.1.13]

Name of this pathway: Nonribosomal peptide structures - Anaerococcus obesiensis
KEGG pathway aob01054
Class: Metabolism > Metabolism of terpenoids and polyketides
